UDP-alpha-D-glucuronate biosynthesis in Flexivirga oryzae

Class: Nucleotide-sugar biosynthesis. Proteins placed by automatic annotation (unreviewed entries).

Sub-pathway: UDP-alpha-D-glucuronate from UDP-alpha-D-glucose
Step 1 of 1: UDP-glucose 6-dehydrogenase (EC 1.1.1.22). Genes: FHU39_000129 (A0A839N4J8), FHU39_000680 (A0A839N4Z5)
  UDP-alpha-D-glucose + 2 NAD(+) + H2O = UDP-alpha-D-glucuronate + 2 NADH + 3 H(+) [RHEA:23596]
